Chorismate biosynthesis in Paenibacillus thalictri

Class: Metabolic intermediate biosynthesis. Proteins placed by automatic annotation (unreviewed entries).

Sub-pathway: chorismate from D-erythrose 4-phosphate and phosphoenolpyruvate
Step 2 of 7: 3-dehydroquinate synthase (EC 4.2.3.4). Genes: aroB (EYB31_09000, A0A4Q9DUS7)
  7-phospho-2-dehydro-3-deoxy-D-arabino-heptonate = 3-dehydroquinate + phosphate [RHEA:21968]
Step 3 of 7: 3-dehydroquinate dehydratase (EC 4.2.1.10). Genes: aroQ (EYB31_09970, A0A4Q9DW15)
  3-dehydroquinate = 3-dehydroshikimate + H2O [RHEA:21096]
Step 4 of 7: shikimate dehydrogenase (NADP(+)) (EC 1.1.1.25); quinate/shikimate dehydrogenase [NAD(P)(+)] (EC 1.1.1.282); quinate/shikimate dehydrogenase (NAD(+)) (EC 1.1.1.24). Genes: aroE (EYB31_23475, A0A4Q9DNK2)
  shikimate + NADP(+) = 3-dehydroshikimate + NADPH + H(+) [RHEA:17737]
  L-quinate + NAD(+) = 3-dehydroquinate + NADH + H(+) [RHEA:22364]
  shikimate + NAD(+) = 3-dehydroshikimate + NADH + H(+) [RHEA:17741]
Step 5 of 7: shikimate kinase (EC 2.7.1.71). Genes: aroK (EYB31_15450, A0A4Q9DPL3)
  shikimate + ATP = 3-phosphoshikimate + ADP + H(+) [RHEA:13121]
Step 6 of 7: 3-phosphoshikimate 1-carboxyvinyltransferase (EC 2.5.1.19). Genes: aroA (EYB31_31600, A0A4Q9DH40), aroA (EYB31_15460, A0A4Q9DPM6)
  3-phosphoshikimate + phosphoenolpyruvate = 5-O-(1-carboxyvinyl)-3-phosphoshikimate + phosphate [RHEA:21256]
Step 7 of 7: chorismate synthase (EC 4.2.3.5). Genes: aroC (EYB31_09005, A0A4Q9DVM7), aroC (EYB31_07535, A0A4V2J4L6)
  5-O-(1-carboxyvinyl)-3-phosphoshikimate = chorismate + phosphate [RHEA:21020]
